One subsystem of Gut microbiome atlas model msp_1994, a genome-scale metabolic model of unclassified Prevotella (metagenomic species pangenome msp_1994): 5 reactions.
The model file names no subsystems; reactions are grouped by the subsystem or pathway that their identifiers have in BiGG, VMH, KEGG or MetaCyc, so a group may be only a fragment of its pathway.

1. beta-D-Galactosyl-1,4-beta-D-glucosylceramide galactohydrolase, EC 3.2.1.23
   H2O + LacCer → beta D-Galactose + Glucocerebroside  (cytosol)

2. Acylneuraminyl hydrolase, EC 3.2.1.18
   H2O + GM4 → Neu5Ac + Cerebroside  (cytosol)

3. Sulfatide sulfohydrolase, EC 3.1.6.1, 3.1.6.8
   H2O + Sulfatide → Sulfate + H+ + Cerebroside  (cytosol)

4. beta-D-Galactosyl-1,4-beta-D-glucosylceramide galactohydrolase, EC 3.2.1.23
   H2O + LacCer → Galactose + Glucocerebroside  (cytosol)

5. Digalactosylceramide galactohydrolase, EC 3.2.1.22
   H2O + Digalactosylceramide → Galactose + Cerebroside  (cytosol)

Subsystem: Sphingolipid metabolism